Pathway: Thiamine metabolism - Bacillus thuringiensis serovar konkukian 97-27
KEGG pathway btk00730
Organism: Bacillus thuringiensis serovar konkukian 97-27 (Prokaryotes > Bacteria > Bacilli > Bacillus)
The steps and any description are KEGG's general ones. This genome's genes are matched to them by orthology.
Class: Metabolism > Metabolism of cofactors and vitamins

## Thiamine salvage pathway, HMP/HET => TMP (module M00899, complete in this genome)
Step 1: 5-(2-Hydroxyethyl)-4-methylthiazole => 4-Methyl-5-(2-phosphooxyethyl)thiazole. ATP + 5-(2-Hydroxyethyl)-4-methylthiazole <=> ADP + 4-Methyl-5-(2-phosphooxyethyl)thiazole (R04448, EC 2.7.1.50). Catalysed by hydroxyethylthiazole kinase: thiM (BT9727_0352).
Step 2: New starting compound: 4-Amino-5-hydroxymethyl-2-methylpyrimidine => 4-Amino-2-methyl-5-(phosphooxymethyl)pyrimidine. ATP + 4-Amino-5-hydroxymethyl-2-methylpyrimidine <=> ADP + 4-Amino-2-methyl-5-(phosphooxymethyl)pyrimidine (R03471, EC 2.7.1.49). Catalysed by hydroxymethylpyrimidine/phosphomethylpyrimidine kinase: thiD (BT9727_0644).
Step 3: 4-Amino-2-methyl-5-(phosphooxymethyl)pyrimidine => 4-Amino-5-hydroxymethyl-2-methylpyrimidine diphosphate. ATP + 4-Amino-2-methyl-5-(phosphooxymethyl)pyrimidine <=> ADP + 4-Amino-5-hydroxymethyl-2-methylpyrimidine diphosphate (R04509, EC 2.7.4.7). Catalysed by hydroxymethylpyrimidine/phosphomethylpyrimidine kinase: thiD.
Step 4: 4-Amino-5-hydroxymethyl-2-methylpyrimidine diphosphate + 4-Methyl-5-(2-phosphooxyethyl)thiazole => Thiamin monophosphate. 4-Amino-5-hydroxymethyl-2-methylpyrimidine diphosphate + 4-Methyl-5-(2-phosphooxyethyl)thiazole <=> Diphosphate + Thiamin monophosphate (R03223, EC 2.5.1.3). Catalysed by thiamine-phosphate pyrophosphorylase: thiE (BT9727_0353).

## Thiamine biosynthesis, prokaryotes, AIR (+ DXP/glycine) => TMP/TPP (module M00895, partly present)
Step 1: Sulfur-carrier protein => Adenylyl-[sulfur-carrier protein]. Sulfur-carrier protein + ATP <=> Adenylyl-[sulfur-carrier protein] + Diphosphate (R07459, EC 2.7.7.73). Catalysed by sulfur carrier protein ThiS adenylyltransferase: thiF (BT9727_0643).
Step 2: Adenylyl-[sulfur-carrier protein] => Thiocarboxy-[sulfur-carrier protein]. [Enzyme]-S-sulfanylcysteine + Adenylyl-[sulfur-carrier protein] + Reduced acceptor <=> AMP + Thiocarboxy-[sulfur-carrier protein] + [Enzyme]-cysteine + Acceptor (R07461, EC 2.8.1.4). Catalysed by tRNA uracil 4-sulfurtransferase: thiI (BT9727_4381).
Step 3: New starting compound: Glycine => Iminoglycine. Glycine + Oxygen <=> Iminoglycine + Hydrogen peroxide (R07463, EC 1.4.3.19). Catalysed by glycine oxidase: goxB (BT9727_0640).
Step 4: 1-Deoxy-D-xylulose 5-phosphate + Iminoglycine + Thiocarboxy-[sulfur-carrier protein] => 2-[(2R,5Z)-2-Carboxy-4-methylthiazol-5(2H)-ylidene]ethyl phosphate. 1-Deoxy-D-xylulose 5-phosphate + Iminoglycine + Thiocarboxy-[sulfur-carrier protein] <=> 2-[(2R,5Z)-2-Carboxy-4-methylthiazol-5(2H)-ylidene]ethyl phosphate + Sulfur-carrier protein + 2 H2O (R10247, EC 2.8.1.10). Catalysed by thiazole synthase: thiG (BT9727_0642).
Step 5: 2-[(2R,5Z)-2-Carboxy-4-methylthiazol-5(2H)-ylidene]ethyl phosphate <=> 2-(2-Carboxy-4-methylthiazol-5-yl)ethyl phosphate (R09977, EC 5.3.99.10). Catalysed by thiazole tautomerase (transcriptional regulator TenI): thiE (BT9727_0639).
Step 6: New starting compound: Aminoimidazole ribotide => 4-Amino-2-methyl-5-(phosphooxymethyl)pyrimidine. Aminoimidazole ribotide + S-Adenosyl-L-methionine <=> 4-Amino-2-methyl-5-(phosphooxymethyl)pyrimidine + 5'-Deoxyadenosine + L-Methionine + Formate + CO (R03472, EC 4.1.99.17). Catalysed by phosphomethylpyrimidine synthase: thiC (BT9727_4908).
Step 7: 4-Amino-2-methyl-5-(phosphooxymethyl)pyrimidine => 4-Amino-5-hydroxymethyl-2-methylpyrimidine diphosphate. Reaction R04509 (thiD), as in step 3 of module M00899.
Step 8: 4-Amino-5-hydroxymethyl-2-methylpyrimidine diphosphate + 2-(2-Carboxy-4-methylthiazol-5-yl)ethyl phosphate => Thiamin monophosphate. 4-Amino-5-hydroxymethyl-2-methylpyrimidine diphosphate + 2-(2-Carboxy-4-methylthiazol-5-yl)ethyl phosphate <=> Thiamin monophosphate + Diphosphate + CO2 (R10712, EC 2.5.1.3). Catalysed by thiamine-phosphate pyrophosphorylase: thiE.
Step 9: Thiamin monophosphate => Thiamin diphosphate. Reaction R00617. No gene is listed for this step.

## Further reactions
* Thiamin monophosphate => Thiamine. Thiamin monophosphate + H2O <=> Thiamine + Orthophosphate (R02135, EC 3.1.3.1, 3.1.3.100). Catalysed by alkaline phosphatase: phoB (BT9727_2738), BT9727_4082; ribosome biogenesis GTPase / thiamine phosphate phosphatase: yloQ (BT9727_1836), BT9727_3602.
* Thiamine => Thiamin diphosphate. ATP + Thiamine <=> AMP + Thiamin diphosphate (R00619, EC 2.7.6.2). Catalysed by thiamine pyrophosphokinase: BT9727_3600.
* Thiamin diphosphate => Thiamin monophosphate. Thiamin diphosphate + H2O <=> Thiamin monophosphate + Orthophosphate (R00615, EC 3.6.1.-). Catalysed by ribosome biogenesis GTPase / thiamine phosphate phosphatase: yloQ, BT9727_3602.
* Thiamin diphosphate => Thiamin triphosphate. Thiamin diphosphate + ADP <=> Thiamin triphosphate + AMP (R11319, EC 2.7.4.3). Catalysed by adenylate kinase: adk (BT9727_0127).
* Thiamine => 4-Amino-5-hydroxymethyl-2-methylpyrimidine + 5-(2-Hydroxyethyl)-4-methylthiazole. Thiamine + H2O <=> 4-Amino-5-hydroxymethyl-2-methylpyrimidine + 5-(2-Hydroxyethyl)-4-methylthiazole + H+ (R02133, EC 3.5.99.2). Catalysed by thiaminase (transcriptional activator TenA): tenA (BT9727_0635), tenA (BT9727_2391).
* N-Formyl-4-amino-5-aminomethyl-2-methylpyrimidine => 4-Amino-5-aminomethyl-2-methylpyrimidine. N-Formyl-4-amino-5-aminomethyl-2-methylpyrimidine + H2O <=> 4-Amino-5-aminomethyl-2-methylpyrimidine + Formate (R11313, EC 3.5.1.-). Catalysed by formylaminopyrimidine deformylase: argE (BT9727_0410).
* 4-Amino-5-aminomethyl-2-methylpyrimidine => 4-Amino-5-hydroxymethyl-2-methylpyrimidine. 4-Amino-5-aminomethyl-2-methylpyrimidine + H2O <=> 4-Amino-5-hydroxymethyl-2-methylpyrimidine + Ammonia (R09993, EC 3.5.99.2). Catalysed by thiaminase (transcriptional activator TenA): tenA.
* D-Glyceraldehyde 3-phosphate + Pyruvate => 1-Deoxy-D-xylulose 5-phosphate. Pyruvate + D-Glyceraldehyde 3-phosphate <=> 1-Deoxy-D-xylulose 5-phosphate + CO2 (R05636, EC 2.2.1.7). Catalysed by 1-deoxy-D-xylulose-5-phosphate synthase: dxs (BT9727_3919).
* [Enzyme]-cysteine + L-Cysteine => [Enzyme]-S-sulfanylcysteine. [Enzyme]-cysteine + L-Cysteine <=> [Enzyme]-S-sulfanylcysteine + L-Alanine (R07460, EC 2.8.1.7). Catalysed by cysteine desulfurase: BT9727_4129, nifS (BT9727_4165), BT9727_4382.

## Modules complete in this genome
* Thiamine salvage pathway, HMP/HET => TMP (M00899)
